# Porphyrin metabolism - Acidovorax temperans
KEGG pathway atem00860
Organism: Acidovorax temperans (Prokaryotes > Bacteria > Betaproteobacteria > Acidovorax)
The steps and any description are KEGG's general ones. This genome's genes are matched to them by orthology.
Class: Metabolism > Metabolism of cofactors and vitamins

## Heme biosynthesis, plants and bacteria, glutamate => heme (module M00121, complete in this genome)
(1) L-Glutamate => L-Glutamyl-tRNA(Glu). tRNA(Glu) + L-Glutamate + ATP <=> L-Glutamyl-tRNA(Glu) + Diphosphate + AMP (R05578, EC 6.1.1.17). Catalysed by glutamyl-tRNA synthetase: gltX (PQV96_07710).
(2) L-Glutamyl-tRNA(Glu) => (S)-4-Amino-5-oxopentanoate. L-Glutamyl-tRNA(Glu) + NADPH + H+ <=> (S)-4-Amino-5-oxopentanoate + tRNA(Glu) + NADP+ (R04109, EC 1.2.1.70). Catalysed by glutamyl-tRNA reductase: hemA (PQV96_16390).
(3) (S)-4-Amino-5-oxopentanoate => 5-Aminolevulinate. 5-Aminolevulinate <=> (S)-4-Amino-5-oxopentanoate (R02272, EC 5.4.3.8). Catalysed by glutamate-1-semialdehyde 2,1-aminomutase: hemL (PQV96_16270).
(4) 5-Aminolevulinate => Porphobilinogen. 2 5-Aminolevulinate <=> Porphobilinogen + 2 H2O (R00036, EC 4.2.1.24). Catalysed by porphobilinogen synthase: hemB (PQV96_19220).
(5) Porphobilinogen => Hydroxymethylbilane. 4 Porphobilinogen + H2O <=> Hydroxymethylbilane + 4 Ammonia (R00084, EC 2.5.1.61). Catalysed by hydroxymethylbilane synthase: hemC (PQV96_13170).
(6) Hydroxymethylbilane => Uroporphyrinogen III. Hydroxymethylbilane <=> Uroporphyrinogen III + H2O (R03165, EC 4.2.1.75). Catalysed by uroporphyrinogen-III synthase: PQV96_13175.
(7) Uroporphyrinogen III => Coproporphyrinogen III. Uroporphyrinogen III <=> Coproporphyrinogen III + 4 CO2 (R03197, EC 4.1.1.37). Catalysed by uroporphyrinogen decarboxylase: hemE (PQV96_02790).
(8) Coproporphyrinogen III => Protoporphyrinogen IX. Coproporphyrinogen III + Oxygen <=> Protoporphyrinogen IX + 2 CO2 + 2 H2O (R03220, EC 1.3.3.3). Catalysed by coproporphyrinogen III oxidase: hemF (PQV96_09375). Alternatively: Coproporphyrinogen III + 2 S-Adenosyl-L-methionine <=> Protoporphyrinogen IX + 2 CO2 + 2 L-Methionine + 2 5'-Deoxyadenosine (R06895, EC 1.3.98.3). Catalysed by oxygen-independent coproporphyrinogen III oxidase: hemN (PQV96_08245).
(9) Protoporphyrinogen IX => Protoporphyrin. Protoporphyrinogen IX + 3 Acceptor <=> Protoporphyrin + 3 Reduced acceptor (R12605, EC 1.3.99.-). Catalysed by protoporphyrinogen IX oxidase: PQV96_19215.
(10) Protoporphyrin => Heme. Protoporphyrin + Fe2+ <=> Heme + 2 H+ (R00310, EC 4.98.1.1). Catalysed by protoporphyrin/coproporphyrin ferrochelatase: hemH (PQV96_07925).

## Cobalamin biosynthesis, cobyrinate a,c-diamide => cobalamin (module M00122, complete in this genome)
(1) Cob(II)yrinate a,c diamide => Adenosyl cobyrinate a,c diamide. 2 ATP + 2 Cob(II)yrinate a,c diamide + [Reduced NADPH---hemoprotein reductase] <=> 2 Triphosphate + 2 Adenosyl cobyrinate a,c diamide + [Oxidized NADPH---hemoprotein reductase] (R12184, EC 2.5.1.17). Catalysed by cob(I)alamin adenosyltransferase: PQV96_20590; cob(I)alamin adenosyltransferase: cobO (PQV96_08310).
(2) Adenosyl cobyrinate a,c diamide => Adenosyl cobyrinate hexaamide. Adenosyl cobyrinate a,c diamide + 4 L-Glutamine + 4 ATP + 4 H2O <=> Adenosyl cobyrinate hexaamide + 4 L-Glutamate + 4 Orthophosphate + 4 ADP (R05225, EC 6.3.5.10). Catalysed by adenosylcobyric acid synthase: PQV96_10505.
(3) Adenosyl cobyrinate hexaamide => Adenosyl cobinamide. ATP + Adenosyl cobyrinate hexaamide + (R)-1-Aminopropan-2-ol <=> ADP + Orthophosphate + Adenosyl cobinamide (R07302, EC 6.3.1.10). Catalysed by adenosylcobinamide-phosphate synthase: cbiB (PQV96_10515), PQV96_14485.
(4) Adenosyl cobinamide => Adenosyl cobinamide phosphate. Adenosyl cobinamide + ATP <=> Adenosyl cobinamide phosphate + ADP (R05221, EC 2.7.1.156). Catalysed by adenosylcobinamide kinase / adenosylcobinamide-phosphate guanylyltransferase: cobU (PQV96_08290). Alternatively: Adenosyl cobinamide + GTP <=> Adenosyl cobinamide phosphate + GDP (R06558, EC 2.7.1.156). Catalysed by adenosylcobinamide kinase / adenosylcobinamide-phosphate guanylyltransferase: cobU.
* Alternative to steps 3-4: Adenosyl cobyrinate hexaamide => Adenosyl cobinamide phosphate. Adenosyl cobyrinate hexaamide + D-1-Aminopropan-2-ol O-phosphate + ATP <=> Adenosyl cobinamide phosphate + ADP + Orthophosphate (R06529, EC 6.3.1.10). Catalysed by adenosylcobinamide-phosphate synthase: cbiB, PQV96_14485.
(5) Adenosyl cobinamide phosphate => Adenosine-GDP-cobinamide. Adenosyl cobinamide phosphate + GTP <=> Adenosine-GDP-cobinamide + Diphosphate (R05222, EC 2.7.7.62). Catalysed by adenosylcobinamide kinase / adenosylcobinamide-phosphate guanylyltransferase: cobU.
(6) New starting compound: Dimethylbenzimidazole => N1-(5-Phospho-alpha-D-ribosyl)-5,6-dimethylbenzimidazole. Nicotinate D-ribonucleotide + Dimethylbenzimidazole <=> Nicotinate + N1-(5-Phospho-alpha-D-ribosyl)-5,6-dimethylbenzimidazole + H+ (R04148, EC 2.4.2.21). Catalysed by nicotinate-nucleotide--dimethylbenzimidazole phosphoribosyltransferase: cobT (PQV96_10495).
(7) N1-(5-Phospho-alpha-D-ribosyl)-5,6-dimethylbenzimidazole => alpha-Ribazole. N1-(5-Phospho-alpha-D-ribosyl)-5,6-dimethylbenzimidazole + H2O <=> alpha-Ribazole + Orthophosphate (R04594, EC 3.1.3.73). Catalysed by alpha-ribazole phosphatase: PQV96_17080.
(8) Adenosine-GDP-cobinamide + alpha-Ribazole => Cobamide coenzyme. Cobamide coenzyme + GMP <=> Adenosine-GDP-cobinamide + alpha-Ribazole (R05223, EC 2.7.8.26). Catalysed by adenosylcobinamide-GDP ribazoletransferase: PQV96_17075.

## Cobalamin biosynthesis, anaerobic, uroporphyrinogen III => sirohydrochlorin => cobyrinate a,c-diamide (module M00924, partly present)
(1) Uroporphyrinogen III => Precorrin 2. 2 S-Adenosyl-L-methionine + Uroporphyrinogen III <=> 2 S-Adenosyl-L-homocysteine + Precorrin 2 (R03194, EC 2.1.1.107). Catalysed by uroporphyrin-III C-methyltransferase: cobA (PQV96_01050), cobA (PQV96_12775); uroporphyrin-III C-methyltransferase: PQV96_13180.
(2) Precorrin 2 => Sirohydrochlorin. Reaction R03947. No gene is listed for this step.
(3) Sirohydrochlorin => Cobalt-sirohydrochlorin. Sirohydrochlorin + Cobalt ion <=> Cobalt-sirohydrochlorin + 2 H+ (R05807, EC 4.99.1.3). Catalysed by sirohydrochlorin cobaltochelatase: PQV96_09310, PQV96_20760.
(4) Cobalt-sirohydrochlorin => Cobalt-factor III. Cobalt-sirohydrochlorin + S-Adenosyl-L-methionine <=> Cobalt-factor III + S-Adenosyl-L-homocysteine (R05808, EC 2.1.1.151). Catalysed by precorrin-2/cobalt-factor-2 C20-methyltransferase: cobI (PQV96_20740).
(5) Cobalt-factor III => Cobalt-precorrin 4. S-Adenosyl-L-methionine + Cobalt-factor III + Reduced acceptor <=> S-Adenosyl-L-homocysteine + Cobalt-precorrin 4 + Acceptor (R11580, EC 2.1.1.272). Catalysed by precorrin-3B C17-methyltransferase / cobalt-factor III methyltransferase: cobJ (PQV96_20720).
(6) Cobalt-precorrin 4 => Cobalt-precorrin 5A. Cobalt-precorrin 4 + S-Adenosyl-L-methionine <=> Cobalt-precorrin 5A + S-Adenosyl-L-homocysteine (R05810, EC 2.1.1.271). Catalysed by precorrin-4/cobalt-precorrin-4 C11-methyltransferase: cobM (PQV96_20765).
(7) Cobalt-precorrin 5A => Cobalt-precorrin 5B. Cobalt-precorrin 5A + H2O <=> Cobalt-precorrin 5B + Acetaldehyde (R07772, EC 3.7.1.12). Catalysed by cobalt-precorrin 5A hydrolase: PQV96_20730, PQV96_20735.
(8) Cobalt-precorrin 5B => Cobalt-precorrin 6. Cobalt-precorrin 5B + S-Adenosyl-L-methionine <=> Cobalt-precorrin 6 + S-Adenosyl-L-homocysteine (R07773, EC 2.1.1.195). Catalysed by cobalt-precorrin-5B (C1)-methyltransferase: PQV96_20750.
(9) Cobalt-precorrin 6 => Cobalt-dihydro-precorrin 6. Reaction R05812. No gene is listed for this step.
(10) Cobalt-dihydro-precorrin 6 => Cobalt-precorrin 7. Cobalt-dihydro-precorrin 6 + S-Adenosyl-L-methionine <=> Cobalt-precorrin 7 + S-Adenosyl-L-homocysteine + CO2 (R07774, EC 2.1.1.196). Catalysed by precorrin-6B C5,15-methyltransferase / cobalt-precorrin-6B C5,C15-methyltransferase: cbiE (PQV96_20745).
(11) Cobalt-precorrin 7 => Cobalt-precorrin 8. Cobalt-precorrin 7 + S-Adenosyl-L-methionine <=> Cobalt-precorrin 8 + S-Adenosyl-L-homocysteine (R07775, EC 2.1.1.289). Catalysed by precorrin-6B C5,15-methyltransferase / cobalt-precorrin-6B C5,C15-methyltransferase: cbiE.
(12) Cobalt-precorrin 8 <=> Cobyrinate (R05814, EC 5.4.99.60). Catalysed by precorrin-8X/cobalt-precorrin-8 methylmutase: PQV96_20755.
(13) Cobyrinate => Cob(II)yrinate a,c diamide. Cobyrinate + 2 L-Glutamine + 2 ATP + 2 H2O <=> Cob(II)yrinate a,c diamide + 2 L-Glutamate + 2 ADP + 2 Orthophosphate (R05815, EC 6.3.5.11). Catalysed by cobyrinic acid a,c-diamide synthase: PQV96_08285.

## Cobalamin biosynthesis, aerobic, uroporphyrinogen III => precorrin 2 => cobyrinate a,c-diamide (module M00925, partly present)
(1) Uroporphyrinogen III => Precorrin 2. Reaction R03194 (cobA, PQV96_13180), as in step 1 of module M00924.
(2) Precorrin 2 => Precorrin 3A. S-Adenosyl-L-methionine + Precorrin 2 <=> S-Adenosyl-L-homocysteine + Precorrin 3A + H+ (R03948, EC 2.1.1.130). Catalysed by precorrin-2/cobalt-factor-2 C20-methyltransferase: cobI.
(3) Precorrin 3A => Precorrin 3B. Reaction R05217. No gene is listed for this step.
(4) Precorrin 3B => Precorrin 4. S-Adenosyl-L-methionine + Precorrin 3B <=> S-Adenosyl-L-homocysteine + Precorrin 4 (R05180, EC 2.1.1.131). Catalysed by precorrin-3B C17-methyltransferase / cobalt-factor III methyltransferase: cobJ.
(5) Precorrin 4 => Precorrin 5. S-Adenosyl-L-methionine + Precorrin 4 <=> S-Adenosyl-L-homocysteine + Precorrin 5 (R05181, EC 2.1.1.133). Catalysed by precorrin-4/cobalt-precorrin-4 C11-methyltransferase: cobM.
(6) Precorrin 5 => Precorrin 6X. Reaction R05219. No gene is listed for this step.
(7) Precorrin 6X => Precorrin 6Y. Reaction R05150. No gene is listed for this step.
(8) Precorrin 6Y => Precorrin 8X. 2 S-Adenosyl-L-methionine + Precorrin 6Y <=> 2 S-Adenosyl-L-homocysteine + Precorrin 8X + CO2 (R05149, EC 2.1.1.132). Catalysed by precorrin-6B C5,15-methyltransferase / cobalt-precorrin-6B C5,C15-methyltransferase: cbiE.
(9) Precorrin 8X <=> Hydrogenobyrinate (R05177, EC 5.4.99.61). Catalysed by precorrin-8X/cobalt-precorrin-8 methylmutase: PQV96_20755.
(10) Hydrogenobyrinate => Hydrogenobyrinate a,c diamide. Hydrogenobyrinate + 2 L-Glutamine + 2 ATP + 2 H2O <=> Hydrogenobyrinate a,c diamide + 2 Orthophosphate + 2 L-Glutamate + 2 ADP (R05224, EC 6.3.5.9). Catalysed by cobyrinic acid a,c-diamide synthase: PQV96_08285.
(11) Hydrogenobyrinate a,c diamide => Cob(II)yrinate a,c diamide. Reaction R05227. No gene is listed for this step.

## Further reactions
* Coproporphyrin III => Fe-coproporphyrin III. Fe-coproporphyrin III + 2 H+ <=> Coproporphyrin III + Fe2+ (R11329, EC 4.99.1.9). Catalysed by protoporphyrin/coproporphyrin ferrochelatase: hemH.
* Siroheme => 12,18-Didecarboxysiroheme. Siroheme <=> 12,18-Didecarboxysiroheme + 2 CO2 (R12000, EC 4.1.1.111). Catalysed by siroheme decarboxylase: PQV96_01065, PQV96_01070, PQV96_01075.
* Cob(I)yrinate a,c diamide => Adenosyl cobyrinate a,c diamide. Cob(I)yrinate a,c diamide + ATP <=> Adenosyl cobyrinate a,c diamide + Triphosphate (R05220, EC 2.5.1.17). Catalysed by cob(I)alamin adenosyltransferase: PQV96_20590; cob(I)alamin adenosyltransferase: cobO.
* Uroporphyrinogen I => Coproporphyrinogen I. Uroporphyrinogen I <=> Coproporphyrinogen I + 4 CO2 (R04972, EC 4.1.1.37). Catalysed by uroporphyrinogen decarboxylase: hemE.
* Fe2+ => Fe3+. Oxygen + 4 Fe2+ + 4 H+ <=> 4 Fe3+ + 2 H2O (R00078, EC 1.16.3.1). Catalysed by bacterioferritin: bfr (PQV96_05020), bfr (PQV96_08125).
* Heme => Heme O. Heme + H2O + trans,trans-Farnesyl diphosphate <=> Heme O + Diphosphate (R07411, EC 2.5.1.141). Catalysed by heme o synthase: cyoE (PQV96_15460).
* Heme O => Heme A. Heme O + H2O + 2 Acceptor <=> Heme A + 2 Reduced acceptor (R07412, EC 1.17.99.9). Catalysed by heme a synthase: PQV96_15465.
* Dihydro-heme d1 => Heme d1. Dihydro-heme d1 + Acceptor <=> Heme d1 + Reduced acceptor (R12698). Catalysed by dihydro-heme d1 dehydrogenase: PQV96_01085.
* Cob(I)alamin => Cobamide coenzyme. ATP + Cob(I)alamin <=> Triphosphate + Cobamide coenzyme (R01492, EC 2.5.1.17). Catalysed by cob(I)alamin adenosyltransferase: PQV96_20590; cob(I)alamin adenosyltransferase: cobO.
* Cobinamide => Adenosyl cobinamide. ATP + Cobinamide <=> Triphosphate + Adenosyl cobinamide (R07268, EC 2.5.1.17). Catalysed by cob(I)alamin adenosyltransferase: PQV96_20590; cob(I)alamin adenosyltransferase: cobO.

## Modules complete in this genome
* Heme biosynthesis, plants and bacteria, glutamate => heme (M00121)
* Cobalamin biosynthesis, cobyrinate a,c-diamide => cobalamin (M00122)
